Col10a1
Organism: Mus musculus (translated from human by orthology)
Identifier: Q05306
Protein name: Collagen alpha-1(X) chain

Regulation collected from pathway and interaction resources:
- Signalling regulators without a cited paper, each activates Col10a1: Runx2 [Wang]
- Gli2 (Transcription activator GLI2) represses transcription of Col10a1 [ExTRI, GEREDB, NTNU.Curated; PMID 17328886, 22072985]
- Gli3 (Transcription activator GLI3) induces transcription of Col10a1 [ExTRI, NTNU.Curated; PMID 17328886, 22072985]
- Runx2 (Runt-related transcription factor 2) induces transcription of Col10a1 [ExTRI, NTNU.Curated, TFactS, DoRothEA confidence D; PMID 19116917, 21887706]
- Ar (Androgen receptor) regulates transcription of Col10a1 [HTRIdb; PMID 20610535]
- Egr1 (Early growth response protein 1) induces transcription of Col10a1 [SIGNOR; PMID 21931594]
- Epas1 (Endothelial PAS domain-containing protein 1) induces transcription of Col10a1 [GEREDB, TRRUST, DoRothEA confidence D; PMID 20495570]
- Lef1 (Lymphoid enhancer-binding factor 1) induces transcription of Col10a1 [ExTRI, NTNU.Curated; PMID 22513174]
- Nfkb1 (Nuclear factor NF-kappa-B p105 subunit) represses transcription of Col10a1 [TFactS; PMID 16409866]
- Sirt1 (NAD-dependent protein deacetylase sirtuin-1) represses transcription of Col10a1 [SIGNOR, TRRUST; PMID 21337390]
- Sox9 (Transcription factor SOX-9) represses transcription of Col10a1 [ExTRI, GEREDB, NTNU.Curated; PMID 19306868]
- Binding partners, no direction known: P4hb [HPRD, SPIKE; PMID 10436013]; Ubqln1 [HuRI, IntAct; PMID 25416956, 32296183]